Organism: Streptomyces bathyalis. Proteins placed by automatic annotation (unreviewed entries).

Sub-pathway: FAD from FMN
Step 1 of 1: FAD synthase (EC 2.7.7.2); riboflavin kinase (EC 2.7.1.26). Genes: G4Z16_07450 (A0A7T1T4I5)
  FMN + ATP + H(+) = FAD + diphosphate [RHEA:17237]
  riboflavin + ATP = FMN + ADP + H(+) [RHEA:14357]

Pathway: FAD biosynthesis (cofactor biosynthesis) in Streptomyces bathyalis.
